Transport in Deinococcus proteolyticus MRP
Subsystem of EMBL GEMs Deinococcus proteolyticus MRP, a genome-scale metabolic model of Deinococcus proteolyticus MRP. It holds 70 reactions and 44 genes.
The model file names no subsystems; reactions are grouped by the subsystem or pathway that their identifiers have in BiGG, VMH, KEGG or MetaCyc, so a group may be only a fragment of its pathway.

- H+ [extracellular space] + 2 Hydroxymethyl phenol [extracellular space] <=> H+ [cytosol] + 2 Hydroxymethyl phenol [cytosol]. 2  hydroxymethyl phenol transport inout via proton symport, no gene assigned.
- H+ [extracellular space] + 2-Phosphoglycolate [extracellular space] <=> 2-Phosphoglycolate [cytosol] + H+ [cytosol]. 2 Phosphoglycolate transport inout via proton symport, no gene assigned.
- 4-Hydroxy-L-threonine [extracellular space] <=> 4-Hydroxy-L-threonine [periplasm]. 4-hydroxy-L-threonine transport, no gene assigned.
- ATP [cytosol] + H2O [cytosol] + R Acetoin [extracellular space] => ADP [cytosol] + H+ [cytosol] + Phosphate [cytosol] + R Acetoin [cytosol]. Acetoin transport via ABC system, no gene assigned.
- Adenosine [extracellular space] + H+ [extracellular space] => Adenosine [cytosol] + H+ [cytosol]. Adenosine transport in via proton symport, encoded by WP_083801588.1.
- Phosphoenolpyruvate [cytosol] + Arbutin [extracellular space] => Arbutin 6-phosphate [cytosol] + Pyruvate [cytosol]. Arbutin transport via PEPPyr PTS, no gene assigned.
- L-Asparagine [extracellular space] + H+ [extracellular space] <=> L-Asparagine [cytosol] + H+ [cytosol]. L asparagine reversible transport via proton symport, no gene assigned.
- L-Aspartate [extracellular space] + H+ [extracellular space] <=> L-Aspartate [cytosol] + H+ [cytosol]. L aspartate reversible transport via proton symport, encoded by WP_013614780.1.
- ATP [cytosol] + Cadmium [cytosol] + H2O [cytosol] => ADP [cytosol] + H+ [cytosol] + Phosphate [cytosol] + Cadmium [extracellular space]. Cadmium transport out via ABC system (EC 3.6.3.46), encoded by WP_013615040.1.
- Cadmium [cytosol] + H+ [extracellular space] + Potassium [extracellular space] => H+ [cytosol] + Potassium [cytosol] + Cadmium [extracellular space]. Cadminum transport out via antiport, encoded by WP_013615355.1.
- Phosphoenolpyruvate [cytosol] + Cellobiose [extracellular space] => Pyruvate [periplasm] + 6pgg c [cytosol]. Cellobiose transport via PEP:Pyr PTS, no gene assigned.
- Citrate [extracellular space] + H+ [extracellular space] + Nickel [extracellular space] => Citrate [cytosol] + H+ [cytosol] + Nickel [cytosol]. Citrate transport in via Ni complex, no gene assigned.
- ATP [cytosol] + Cu2+ [cytosol] + H2O [cytosol] => ADP [cytosol] + H+ [cytosol] + Phosphate [cytosol] + Cu2+ [extracellular space]. Copper export via ATPase (EC 3.6.3.4), encoded by WP_013616040.1.
- Cytidine [extracellular space] + H+ [extracellular space] => Cytidine [cytosol] + H+ [cytosol]. Cytidine transport in via proton symport, encoded by WP_083801588.1.
- H+ [extracellular space] + Diacetyl [cytosol] => H+ [cytosol] + Diacetyl [extracellular space]. Diacetyl transport out via proton antiport, no gene assigned.
- D-Alanine [extracellular space] + H+ [extracellular space] <=> D-Alanine [cytosol] + H+ [cytosol]. D-alanine transport via proton symport, encoded by WP_013613836.1 or WP_013614401.1 or WP_013615613.1.
- ATP [cytosol] + H2O [cytosol] + Cys-Gly [extracellular space] => ADP [cytosol] + Cys-Gly [cytosol] + H+ [cytosol] + Phosphate [cytosol]. Dipeptide transport via ABC system  cgly, no gene assigned.
- H+ [extracellular space] + D-Serine [extracellular space] <=> H+ [cytosol] + D-Serine [cytosol]. D-serine transport via proton symport, encoded by WP_013613836.1.
- ATP [cytosol] + H2O [cytosol] + Fe2+ [extracellular space] => ADP [cytosol] + Fe2+ [cytosol] + H+ [cytosol] + Phosphate [cytosol]. Iron (II) transport via ABC system, encoded by WP_013614261.1 or WP_013622977.1 or (WP_013615323.1 and WP_013623110.1) or (WP_013615083.1 and WP_013615084.1 and WP_013615085.1).
- ATP [cytosol] + H2O [cytosol] + Fe3+ [extracellular space] => ADP [cytosol] + Fe3+ [cytosol] + H+ [cytosol] + Phosphate [cytosol]. Iron (III) transport via ABC system (EC 3.6.3.30), encoded by WP_013615323.1 and WP_013623110.1.
- Phosphoenolpyruvate [cytosol] + D-Fructose [extracellular space] => D-Fructose 1-phosphate [cytosol] + Pyruvate [cytosol]. D-fructose transport via PEP:Pyr PTS, encoded by WP_013623080.1 and WP_013623082.1.
- Phosphoenolpyruvate [cytosol] + Galactitol [extracellular space] => Galactitol 1-phosphate [cytosol] + Pyruvate [cytosol]. Galactitol transport via PEP:Pyr PTS, no gene assigned.
- D-Gluconate [extracellular space] + H+ [extracellular space] <=> D-Gluconate [cytosol] + H+ [cytosol]. D-gluconate transport via proton symport, reversible, encoded by WP_083801568.1.
- Phosphoenolpyruvate [cytosol] + D-Glucose [extracellular space] => D-Glucose 6-phosphate [cytosol] + Pyruvate [cytosol]. D-glucose transport via PEP:Pyr PTS, encoded by WP_013622956.1 and WP_013622957.1 and WP_083801590.1.
- D-Glucuronate [extracellular space] + H+ [extracellular space] <=> D-Glucuronate [cytosol] + H+ [cytosol]. D-glucuronate transport via proton symport, reversible, no gene assigned.
- ATP [cytosol] + H2O [cytosol] + Beta-1,3/1,4-glucan (Barley, n=6, Glc beta1->3,4 Glc) [extracellular space] => ADP [cytosol] + H+ [cytosol] + Phosphate [cytosol] + Beta-1,3/1,4-glucan (Barley, n=6, Glc beta1->3,4 Glc) [cytosol]. Glucan transport via ATP transporter, no gene assigned.
- ATP [cytosol] + H2O [cytosol] + Beta-1,3/1,4-glucan (Barley, n=4, Glc beta1->3,4 Glc) [extracellular space] => ADP [cytosol] + H+ [cytosol] + Phosphate [cytosol] + Beta-1,3/1,4-glucan (Barley, n=4, Glc beta1->3,4 Glc) [cytosol]. Glucan transport via ATP transporter, no gene assigned.
- L-Glutamate [extracellular space] + H+ [extracellular space] <=> L-Glutamate [cytosol] + H+ [cytosol]. L glutamate transport via proton symport  reversible, encoded by WP_013614780.1.
- L-Glutamate [extracellular space] + Sodium [extracellular space] => L-Glutamate [cytosol] + Sodium [cytosol]. Na+/glutamate symport, encoded by WP_013614780.1 or WP_013615157.1.
- ATP [cytosol] + H2O [cytosol] + Glycine betaine [extracellular space] => ADP [cytosol] + Glycine betaine [cytosol] + H+ [cytosol] + Phosphate [cytosol]. Glycine betaine transport via ABC system, no gene assigned.
- Glycine betaine [extracellular space] + H+ [extracellular space] <=> Glycine betaine [cytosol] + H+ [cytosol]. Glycine betaine transport via proton symport, reversible, encoded by WP_013623168.1.
- Glycerol [extracellular space] => Glycerol [cytosol]. Glycerol transport via uniport (facilitated diffusion), encoded by WP_013614865.1.
- Carbonic acid [extracellular space] <=> Carbonic acid [cytosol]. H2CO3TP, no gene assigned.
- Hg2+ [extracellular space] <=> Hg2+ [cytosol]. Mercury transport, no gene assigned.
- H+ [extracellular space] + Hydroquinone [extracellular space] <=> H+ [cytosol] + Hydroquinone [cytosol]. Hydroquinone transport inout via proton symport, no gene assigned.
- Indole 3 acetaldehyde [cytosol] <=> Indole 3 acetaldehyde [extracellular space]. Indoleacetaldehyde transport  extracellular, no gene assigned.
- H+ [extracellular space] + L-Isoleucine [extracellular space] <=> H+ [cytosol] + L-Isoleucine [cytosol]. L isoleucine reversible transport via proton symport, encoded by WP_013614598.1.
- H+ [extracellular space] + Myo-Inositol [extracellular space] <=> H+ [cytosol] + Myo-Inositol [cytosol]. Inositol transport in via proton symport, encoded by WP_013615199.1.
- Potassium [extracellular space] => Potassium [cytosol]. Potassium transport via uniport (facilitated diffusion), encoded by WP_013614117.1.
- H+ [extracellular space] + L-Leucine [extracellular space] <=> H+ [cytosol] + L-Leucine [cytosol]. L leucine reversible transport via proton symport, encoded by WP_013614598.1.
- ATP [cytosol] + H2O [cytosol] + Laminaribiose [extracellular space] => ADP [cytosol] + H+ [cytosol] + Phosphate [cytosol] + Laminaribiose [cytosol]. Laminoribiose transport via ABC-transporter, no gene assigned.
- L-Lactate [cytosol] + Sodium [cytosol] + 2 H+ [extracellular space] + L-Malate [extracellular space] => 2 H+ [cytosol] + L-Malate [cytosol] + L-Lactate [extracellular space] + Sodium [extracellular space]. Malate HNa lactate antiporter, encoded by WP_013614063.1.
- ATP [cytosol] + H2O [cytosol] + L-Methionine [extracellular space] => ADP [cytosol] + H+ [cytosol] + L-Methionine [cytosol] + Phosphate [cytosol]. L-methionine transport via ABC system, encoded by WP_013622887.1 and WP_013622888.1 and WP_013622890.1.
- ATP [cytosol] + H2O [cytosol] + Magnesium [extracellular space] => ADP [cytosol] + H+ [cytosol] + Magnesium [cytosol] + Phosphate [cytosol]. Magnesium transport via ABC system (EC 3.6.3.2), encoded by WP_013615470.1.
- Magnesium [extracellular space] => Magnesium [cytosol]. Magnesium transport in/out via permease (no H+), encoded by WP_013615729.1.
- Phosphoenolpyruvate [cytosol] + D-Mannitol [extracellular space] => D-Mannitol 1-phosphate [cytosol] + Pyruvate [cytosol]. Mannitol transport via PEP:Pyr PTS, no gene assigned.
- H+ [extracellular space] + Mn2+ [extracellular space] => H+ [cytosol] + Mn2+ [cytosol]. Manganese transport in via proton symport, encoded by WP_013623176.1.
- Sodium [cytosol] + 2 H+ [extracellular space] => 2 H+ [cytosol] + Sodium [extracellular space]. Sodium proton antiporter (H:NA is 2), encoded by WP_013615061.1.
- H+ [periplasm] + Undecaprenyl diphosphate galactose-rhamnose-mannose-abequose-acetyl [cytosol] => H+ [cytosol] + Undecaprenyl diphosphate galactose-rhamnose-mannose-abequose-acetyl [periplasm]. O-antigen unit (O5) translocase, no gene assigned.
- Undecaprenyl diphosphate galactose-rhamnose-mannose-abequose-acetyl [periplasm] => Undecaprenyl diphosphate galactose-rhamnose-mannose-abequose-acetyl [extracellular space]. O-antigen unit (O5) translocase, no gene assigned.
- H+ [periplasm] + Octadecanoate (n-C18:0) [periplasm] => H+ [cytosol] + Octadecanoate (n-C18:0) [cytosol]. Octadecanoate transport via proton symport, no gene assigned.
- H+ [periplasm] + Octadecenoate (n-C18:1) [periplasm] => H+ [cytosol] + Octadecenoate (n-C18:1) [cytosol]. Octadecenoate transport via proton symport, no gene assigned.
- H+ [extracellular space] + Phenylacetic acid [extracellular space] <=> H+ [cytosol] + Phenylacetic acid [cytosol]. PACt2r, no gene assigned.
- ATP [cytosol] + H2O [cytosol] + Phosphate [extracellular space] => ADP [cytosol] + H+ [cytosol] + 2 Phosphate [cytosol]. Phosphate transport via ABC system (EC 3.6.3.27), encoded by WP_013615424.1.
- H+ [extracellular space] + Raffinose [extracellular space] => H+ [cytosol] + Raffinose [cytosol]. Raffinose transport in via proton symport, no gene assigned.
- H+ [extracellular space] + Sulfate [extracellular space] => H+ [cytosol] + Sulfate [cytosol]. Sulfate transport in via proton symport, encoded by WP_013614469.1.
- Sulfur [extracellular space] <=> Sulfur [cytosol]. Sulfur diffusion, spontaneous (no gene).
- Phosphoenolpyruvate [cytosol] + Sucrose [extracellular space] => Pyruvate [cytosol] + Sucrose 6-phosphate [cytosol]. Sucrose transport via PEP:Pyr PTS, encoded by WP_013614709.1.
- H+ [extracellular space] + Thymidine [extracellular space] => H+ [cytosol] + Thymidine [cytosol]. Thymidine transport in via proton symport, encoded by WP_083801588.1.
- ATP [cytosol] + H2O [cytosol] + Trehalose [extracellular space] => ADP [cytosol] + H+ [cytosol] + Phosphate [cytosol] + Trehalose [cytosol]. Trehalose  transport via ABC system, no gene assigned.
- H+ [extracellular space] + L-Tyrosine [extracellular space] <=> H+ [cytosol] + L-Tyrosine [cytosol]. L tyrosine reversible transport via proton symport, encoded by WP_013622908.1.
- H+ [extracellular space] + Urate [extracellular space] <=> H+ [cytosol] + Urate [cytosol]. Urate permease, no gene assigned.
- H+ [extracellular space] + L-Valine [extracellular space] <=> H+ [cytosol] + L-Valine [cytosol]. L valine reversible transport via proton symport, encoded by WP_013614598.1.
- ATP [cytosol] + H2O [cytosol] + Xylan (4 backbone units, 1 glcur side chain) [extracellular space] => ADP [cytosol] + H+ [cytosol] + Phosphate [cytosol] + Xylan (4 backbone units, 1 glcur side chain) [cytosol]. Oligo-xylan ABC transport, no gene assigned.
- Zinc [cytosol] + H+ [extracellular space] + Potassium [extracellular space] => H+ [cytosol] + Potassium [cytosol] + Zinc [extracellular space]. Zinc transport out via antiport, encoded by WP_013615355.1.
- H+ [extracellular space] + Nitrate [extracellular space] => H+ [cytosol] + Nitrate [cytosol]. Nitrate transport in via proton symport, encoded by WP_013614597.1.
- Nitrate [cytosol] + H+ [extracellular space] => H+ [cytosol] + Nitrate [extracellular space]. Nitrate transport in via proton symport, no gene assigned.
- Nitrite [cytosol] + Nitrate [extracellular space] => Nitrate [cytosol] + Nitrite [extracellular space]. Nitrate transport in via nitrite antiport, encoded by WP_013614597.1.
- ATP [cytosol] + H2O [cytosol] + D-Ribose [extracellular space] => ADP [cytosol] + H+ [cytosol] + Phosphate [cytosol] + D-Ribose [cytosol]. D-ribose transport via ABC system (EC 3.6.3.17), encoded by WP_013615221.1 and WP_013615222.1 and WP_013615223.1 and WP_013615224.1.
- ATP [cytosol] + H2O [cytosol] + D-Ribose [cytosol] => ADP [cytosol] + H+ [cytosol] + Phosphate [cytosol] + D-Ribose [extracellular space]. D ribose transport out via ABC system, encoded by WP_013615221.1 and WP_013615222.1 and WP_013615223.1 and WP_013615224.1.

Genes: WP_083801588.1, WP_013614780.1, WP_013615040.1, WP_013615355.1, WP_013616040.1, WP_013613836.1, WP_013614401.1, WP_013615613.1, WP_013614261.1, WP_013622977.1, WP_013615323.1, WP_013623110.1, WP_013615083.1, WP_013615084.1, WP_013615085.1, WP_013623080.1, WP_013623082.1, WP_083801568.1, WP_013622956.1, WP_013622957.1, WP_083801590.1, WP_013615157.1, WP_013623168.1, WP_013614865.1, WP_013614598.1, WP_013615199.1, WP_013614117.1, WP_013614063.1, WP_013622887.1, WP_013622888.1, WP_013622890.1, WP_013615470.1, WP_013615729.1, WP_013623176.1, WP_013615061.1, WP_013614597.1, WP_013615424.1, WP_013615221.1, WP_013615222.1, WP_013615223.1, WP_013615224.1, WP_013614469.1, WP_013614709.1, WP_013622908.1